A KEGG organism pathway
Organism: Parvimonas pharyngis G1604
Derived from the reference map by orthology, which does not show that the pathway is active here.
Only part of this genome's gene assignments is listed here.

[Reactions]
* Malonyl-[acp] methyl ester => 3-Ketoglutaryl-[acp] methyl ester. Malonyl-[acp] methyl ester + Malonyl-[acyl-carrier protein] <=> 3-Ketoglutaryl-[acp] methyl ester + CO2 + Acyl-carrier protein (R10115, EC 2.3.1.179). Catalysed by 3-oxoacyl-[acyl-carrier-protein] synthase II: fabF (ACP4DX_01025).
* Glutaryl-[acp] methyl ester => 3-Ketopimeloyl-[acp] methyl ester. Glutaryl-[acp] methyl ester + Malonyl-[acyl-carrier protein] <=> 3-Ketopimeloyl-[acp] methyl ester + CO2 + Acyl-carrier protein (R10119, EC 2.3.1.179). Catalysed by 3-oxoacyl-[acyl-carrier-protein] synthase II: fabF.

Name of this pathway: Biotin metabolism - Parvimonas pharyngis G1604
KEGG pathway pphg00780
Class: Metabolism > Metabolism of cofactors and vitamins
